AMP biosynthesis via de novo pathway in candidate division MSBL1 archaeon SCGC-AAA259E19

Class: Purine metabolism. Proteins placed by automatic annotation (unreviewed entries).

Sub-pathway: AMP from IMP
Step 1 of 2: adenylosuccinate synthase (EC 6.3.4.4). Genes: purA (AKJ65_00720, A0A133UNH4)
  IMP + L-aspartate + GTP = N(6)-(1,2-dicarboxyethyl)-AMP + GDP + phosphate + 2 H(+) [RHEA:15753]
